Biotin metabolism - Candidatus Electrothrix scaldis
KEGG pathway esd00780
Organism: Candidatus Electrothrix scaldis (Prokaryotes > Bacteria > Thermodesulfobacteriota > Electrothrix)
Derived from the reference map by orthology, which does not show that the pathway is active here.
Class: Metabolism > Metabolism of cofactors and vitamins

[Pimeloyl-ACP biosynthesis, BioC-BioH pathway, malonyl-ACP => pimeloyl-ACP (module M00572, complete in this genome)]
(1) Malonyl-[acyl-carrier protein] => Malonyl-[acp] methyl ester. S-Adenosyl-L-methionine + Malonyl-[acyl-carrier protein] <=> S-Adenosyl-L-homocysteine + Malonyl-[acp] methyl ester (R09543, EC 2.1.1.197). Catalysed by malonyl-CoA O-methyltransferase: bioC (SD837_05445).
(2) Malonyl-[acp] methyl ester => 3-Ketoglutaryl-[acp] methyl ester. Malonyl-[acp] methyl ester + Malonyl-[acyl-carrier protein] <=> 3-Ketoglutaryl-[acp] methyl ester + CO2 + Acyl-carrier protein (R10115, EC 2.3.1.179, 2.3.1.41). Catalysed by 3-oxoacyl-[acyl-carrier-protein] synthase I: SD837_02265, fabB (SD837_11235); 3-oxoacyl-[acyl-carrier-protein] synthase II: SD837_02330, SD837_03105, SD837_03110, SD837_03150, fabF (SD837_03705).
(3) 3-Ketoglutaryl-[acp] methyl ester => 3-Hydroxyglutaryl-[acp] methyl ester. 3-Ketoglutaryl-[acp] methyl ester + NADPH + H+ <=> 3-Hydroxyglutaryl-[acp] methyl ester + NADP+ (R10116, EC 1.1.1.100). Catalysed by 3-oxoacyl-[acyl-carrier protein] reductase: fabG (SD837_03695), fabG (SD837_04505), SD837_05345, SD837_17690, fabG (SD837_21655).
(4) 3-Hydroxyglutaryl-[acp] methyl ester => Enoylglutaryl-[acp] methyl ester. 3-Hydroxyglutaryl-[acp] methyl ester <=> Enoylglutaryl-[acp] methyl ester + H2O (R10117, EC 4.2.1.59). Catalysed by 3-hydroxyacyl-[acyl-carrier-protein] dehydratase: fabZ (SD837_10150), fabZ (SD837_21660).
(5) Enoylglutaryl-[acp] methyl ester => Glutaryl-[acp] methyl ester. Enoylglutaryl-[acp] methyl ester + NADPH + H+ <=> Glutaryl-[acp] methyl ester + NADP+ (R10118, EC 1.3.1.10). Catalysed by enoyl-[acyl-carrier protein] reductase I: SD837_21665.
(6) Glutaryl-[acp] methyl ester => 3-Ketopimeloyl-[acp] methyl ester. Glutaryl-[acp] methyl ester + Malonyl-[acyl-carrier protein] <=> 3-Ketopimeloyl-[acp] methyl ester + CO2 + Acyl-carrier protein (R10119, EC 2.3.1.179, 2.3.1.41). Catalysed by 3-oxoacyl-[acyl-carrier-protein] synthase I: SD837_02265, fabB; 3-oxoacyl-[acyl-carrier-protein] synthase II: SD837_02330, SD837_03105, SD837_03110, SD837_03150, fabF.
(7) 3-Ketopimeloyl-[acp] methyl ester => 3-Hydroxypimeloyl-[acp] methyl ester. 3-Ketopimeloyl-[acp] methyl ester + NADPH + H+ <=> 3-Hydroxypimeloyl-[acp] methyl ester + NADP+ (R10120, EC 1.1.1.100). Catalysed by 3-oxoacyl-[acyl-carrier protein] reductase: fabG, SD837_05345, SD837_17690.
(8) 3-Hydroxypimeloyl-[acp] methyl ester => Enoylpimeloyl-[acp] methyl ester. 3-Hydroxypimeloyl-[acp] methyl ester <=> Enoylpimeloyl-[acp] methyl ester + H2O (R10121, EC 4.2.1.59). Catalysed by 3-hydroxyacyl-[acyl-carrier-protein] dehydratase: fabZ.
(9) Enoylpimeloyl-[acp] methyl ester => Pimeloyl-[acyl-carrier protein] methyl ester. Enoylpimeloyl-[acp] methyl ester + NADPH + H+ <=> Pimeloyl-[acyl-carrier protein] methyl ester + NADP+ (R10122, EC 1.3.1.10). Catalysed by enoyl-[acyl-carrier protein] reductase I: SD837_21665.
(10) Pimeloyl-[acyl-carrier protein] methyl ester => Pimeloyl-[acyl-carrier protein]. Pimeloyl-[acyl-carrier protein] methyl ester + H2O <=> Pimeloyl-[acyl-carrier protein] + Methanol (R09725, EC 3.1.1.85). Catalysed by pimeloyl-[acyl-carrier protein] methyl ester esterase: SD837_05440.

[Biotin biosynthesis, pimeloyl-ACP/CoA => biotin (module M00123, complete in this genome)]
(1) Pimeloyl-[acyl-carrier protein] => 8-Amino-7-oxononanoate. Pimeloyl-[acyl-carrier protein] + L-Alanine <=> 8-Amino-7-oxononanoate + Acyl-carrier protein + CO2 (R10124, EC 2.3.1.47). Catalysed by 8-amino-7-oxononanoate synthase: SD837_05435.
(2) New starting compound: Pimeloyl-CoA => 8-Amino-7-oxononanoate. Pimeloyl-CoA + L-Alanine <=> 8-Amino-7-oxononanoate + CoA + CO2 (R03210, EC 2.3.1.47). Catalysed by 8-amino-7-oxononanoate synthase: SD837_05435.
(3) 8-Amino-7-oxononanoate => 7,8-Diaminononanoate. S-Adenosyl-L-methionine + 8-Amino-7-oxononanoate <=> S-Adenosyl-4-methylthio-2-oxobutanoate + 7,8-Diaminononanoate (R03231, EC 2.6.1.62). Catalysed by adenosylmethionine---8-amino-7-oxononanoate aminotransferase: bioA (SD837_06720).
(4) 7,8-Diaminononanoate => Dethiobiotin. ATP + 7,8-Diaminononanoate + CO2 <=> ADP + Orthophosphate + Dethiobiotin (R03182, EC 6.3.3.3). Catalysed by dethiobiotin synthetase: bioD (SD837_10525).
(5) Dethiobiotin => Biotin. Dethiobiotin + Sulfur donor + 2 S-Adenosyl-L-methionine + 2 e- + 2 H+ <=> Biotin + 2 L-Methionine + 2 5'-Deoxyadenosine (R01078, EC 2.8.1.6). Catalysed by biotin synthase: bioB (SD837_21685).

[Further reactions]
- 8-Amino-7-(carboxyamino)nonanoate => Dethiobiotin. 8-Amino-7-(carboxyamino)nonanoate + ATP <=> Dethiobiotin + ADP + Orthophosphate (R12934, EC 6.3.3.3). Catalysed by dethiobiotin synthetase: bioD.
- Biotin => Biotinyl-5'-AMP. ATP + Biotin <=> Diphosphate + Biotinyl-5'-AMP (R01074, EC 6.3.4.15). Catalysed by BirA family transcriptional regulator, biotin operon repressor / biotin---[acetyl-CoA-carboxylase] ligase: SD837_09840, SD837_17815.
- Biotinyl-5'-AMP => Holo-[carboxylase]. Biotinyl-5'-AMP + Apo-[carboxylase] <=> AMP + Holo-[carboxylase] (R05145, EC 6.3.4.15). Catalysed by BirA family transcriptional regulator, biotin operon repressor / biotin---[acetyl-CoA-carboxylase] ligase: SD837_09840, SD837_17815.

[Modules complete in this genome]
- Biotin biosynthesis, pimeloyl-ACP/CoA => biotin (M00123)
- Pimeloyl-ACP biosynthesis, BioC-BioH pathway, malonyl-ACP => pimeloyl-ACP (M00572)
